FoF1-type ATP synthase in Luteolibacter luteus G-1-1-1

Genome GCF_012913485.1 (Verrucomicrobiota); 7 of 12 orthologous groups present.

- AtpA, FoF1-type ATP synthase, alpha subunit (COG0056; EC 7.1.2.2): HHL09_RS12600 (WP_169454989.1, 513 aa)
- AtpD, FoF1-type ATP synthase, beta subunit (COG0055; EC 7.1.2.2): HHL09_RS12585 (WP_169454986.1, 488 aa)
- AtpG, FoF1-type ATP synthase, gamma subunit (COG0224; EC 7.1.2.2): HHL09_RS12595 (WP_169454988.1, 299 aa)
- AtpH, FoF1-type ATP synthase, delta subunit (COG0712; EC 7.1.2.2): HHL09_RS12605 (WP_169454990.1, 130 aa)
- AtpC, FoF1-type ATP synthase, epsilon subunit (COG0355; EC 7.1.2.2): HHL09_RS12580 (WP_169454985.1, 136 aa)
- AtpB, FoF1-type ATP synthase, membrane subunit a (COG0356; EC 7.1.2.2): HHL09_RS12620 (WP_240963782.1, 329 aa)
- AtpF, FoF1-type ATP synthase, membrane subunit b or b' (COG0711; EC 7.1.2.2): HHL09_RS12610 (WP_169454991.1, 180 aa)
Not found in this genome: AtpE (COG0636), AtpI (COG3312), AtpZ (COG5336), Atp1 (COG5756), AtpR (COG5757)
